# Pseudomonas entomophila 2014

Carbohydrate-active enzymes of this genome, by CAZy family (locus or protein name [GenBank protein]).
Taxonomy ID: 312306
Lineage: cellular organisms; Bacteria; Pseudomonadati; Pseudomonadota; Gammaproteobacteria; Pseudomonadales; Pseudomonadaceae; Pseudomonas
Glycoside Hydrolases (GH) in 31 proteins; GlycosylTransferases (GT) in 38 proteins; Polysaccharide Lyases (PL) in 1 proteins; Carbohydrate Esterases (CE) in 2 proteins; Carbohydrate-Binding Modules (CBM) in 8 proteins

GH3 (2): EI693_08975 [AZL73215.1]; EI693_05250 (BglX) [AZL72529.1]
GH5 (1): EI693_06600 [AZL72780.1]
GH13 (3): EI693_09990 [AZL73401.1]; EI693_09950 [AZL73393.1]; EI693_09955 (TreS) [AZL73394.1]
GH13+CBM20 (1): EI693_11635 [AZL73695.1]
GH15 (1): EI693_10020 [AZL73407.1]
GH17 (1): EI693_19570 [AZL75150.1]
GH17+GT2 (1): EI693_20275 [AZL75285.1]
GH19 (2): EI693_16130 [AZL74514.1]; EI693_19955 [AZL75222.1]
GH23 (4): EI693_20535 (MltF) [AZL75333.1]; EI693_13970 [AZL74129.1]; EI693_08905 [AZL73201.1]; EI693_09605 [AZL73331.1]
GH23+CBM50+CBM50 (1): EI693_17795 [AZL74827.1]
GH50 (1): EI693_06000 [AZL72670.1]
GH73 (1): EI693_18760 (FlgJ) [AZL75002.1]
GH77 (1): EI693_09995 (MalQ) [AZL73402.1]
GH102 (1): EI693_24075 [AZL75994.1]
GH103 (2): EI693_03190 (MltB) [AZL72153.1]; EI693_03225 [AZL72160.1]
GH148 (1): EI693_12315 [AZL73825.1]
GH186 (1): EI693_24355 [AZL76557.1]
GHnc (3): EI693_04135 [AZL72318.1]; EI693_07990 (MltG) [AZL73041.1]; EI693_03195 [AZL72154.1]
GT2 (8): EI693_04525 [AZL72392.1]; EI693_14565 [AZL74234.1]; EI693_12355 [AZL73832.1]; EI693_12370 [AZL73835.1]; EI693_24615 [AZL76093.1]; EI693_14395 [AZL74207.1]; EI693_24350 (MdoH) [AZL76044.1]; EI693_12345 [AZL73830.1]
GT4 (10): EI693_01860 [AZL71912.1]; EI693_21515 [AZL75518.1]; EI693_08865 [AZL73196.1]; EI693_23910 [AZL75963.1]; EI693_07375 [AZL72927.1]; EI693_07385 [AZL72929.1]; EI693_12360 [AZL73833.1]; EI693_12365 [AZL73834.1]; EI693_21985 [AZL75608.1]; EI693_23890 [AZL75959.1]
GT5 (1): EI693_10005 (GlgA) [AZL73404.1]
GT9 (2): EI693_01850 (WaaF) [AZL71910.1]; EI693_01855 (WaaC) [AZL71911.1]
GT19 (1): EI693_20155 [AZL75261.1]
GT26 (1): EI693_12375 [AZL73836.1]
GT28 (1): EI693_04845 (MurG) [AZL72449.1]
GT30 (1): EI693_23840 [AZL75949.1]
GT35 (1): EI693_24440 [AZL76060.1]
GT51 (4): EI693_03830 (MrcB) [AZL72272.1]; EI693_24875 [AZL76141.1]; EI693_24745 [AZL76116.1]; EI693_23205 [AZL75827.1]
GT104 (1): EI693_07685 (EarP) [AZL72986.1]
GT119 (2): EI693_04840 (FtsW) [AZL72448.1]; EI693_03185 (RodA) [AZL72152.1]
GT121 (1): EI693_23880 [AZL75957.1]
GTnc (3): EI693_07370 [AZL72926.1]; EI693_07360 [AZL72924.1]; EI693_11010 [AZL73583.1]
PL5 (1): EI693_04495 [AZL72387.1]
CE4 (1): EI693_08730 (PuuE) [AZL73170.1]
CE11 (1): EI693_04875 [AZL72455.1]
CBM48+GH13 (3): EI693_09980 (GlgX) [AZL73399.1]; EI693_09960 (GlgB) [AZL73395.1]; EI693_10000 (TreZ) [AZL73403.1]
CBM50 (3): EI693_20070 [AZL75245.1]; EI693_23700 [AZL75922.1]; EI693_01355 (LysM) [AZL71817.1]